Methylglyoxal degradation in Pseudomonas corrugata

Class: Secondary metabolite metabolism. Proteins placed by automatic annotation (unreviewed entries).

Sub-pathway: (R)-lactate from methylglyoxal
Step 1 of 2: lactoylglutathione lyase (EC 4.4.1.5). Genes: ALQ77_00130 (A0A3M3ETX5)
  (R)-S-lactoylglutathione = methylglyoxal + glutathione [RHEA:19069]
Step 2 of 2: hydroxyacylglutathione hydrolase (EC 3.1.2.6). Genes: gloB (ALQ77_02796, A0A3M3EPI8)
  an S-(2-hydroxyacyl)glutathione + H2O = a 2-hydroxy carboxylate + glutathione + H(+) [RHEA:21864]
